A KEGG organism pathway
Organism: Salinispira pacifica (Prokaryotes > Bacteria > Spirochaetota > Salinispira)
Genes are placed on KEGG's reference pathway by orthology. The organism may not use every step.

[Reaction sequence 1]
1. Acetyl-CoA <=> Acetyl phosphate. Acetyl-CoA + Orthophosphate <=> CoA + Acetyl phosphate (R00230, EC 2.3.1.8). Catalysed by phosphate acetyltransferase: L21SP2_1127.
2. Acetyl phosphate <=> Acetate. ATP + Acetate <=> ADP + Acetyl phosphate (R00315, EC 2.7.2.1). Catalysed by acetate kinase: L21SP2_2471.

[Further reactions]
- Taurine => 5-L-Glutamyl-taurine. (5-L-Glutamyl)-peptide + Taurine <=> Peptide + 5-L-Glutamyl-taurine (R01687, EC 2.3.2.2). Catalysed by gamma-glutamyltranspeptidase / glutathione hydrolase: L21SP2_2587.
- L-Alanine <=> Pyruvate. L-Alanine + NAD+ + H2O <=> Pyruvate + Ammonia + NADH + H+ (R00396, EC 1.4.1.1). Catalysed by alanine dehydrogenase: L21SP2_1009.

The pathway described above: Taurine and hypotaurine metabolism - Salinispira pacifica
KEGG pathway slr00430
Class: Metabolism > Metabolism of other amino acids

[Modules complete in this genome]
- Phosphate acetyltransferase-acetate kinase pathway, acetyl-CoA => acetate (M00579)
